Organism: Pichia kudriavzevii. Proteins placed by automatic annotation (unreviewed entries).

Sub-pathway: succinate from succinyl-CoA (ligase route)
Step 1 of 1: succinate--CoA ligase (ADP-forming) (EC 6.2.1.5). Genes: C5L36_0A11560 (A0A1V2LH63), C5L36_0B11140 (A0A1Z8JIH7)
  succinate + ATP + CoA = succinyl-CoA + ADP + phosphate [RHEA:17661]

Sub-pathway: fumarate from succinate (eukaryal route)
Step 1 of 1: succinate dehydrogenase (EC 1.3.5.1). Genes: C5L36_0A03380 (A0A2U9QXM5), C5L36_0A12980 (A0A2U9R098)
  a quinone + succinate = fumarate + a quinol [RHEA:40523]

Pathway: tricarboxylic acid cycle (carbohydrate metabolism) in Pichia kudriavzevii.
